7,8-dihydroneopterin triphosphate biosynthesis in Comamonas aquatica DA1877

Class: Cofactor biosynthesis. Proteins placed by automatic annotation (unreviewed entries).

Sub-pathway: 7,8-dihydroneopterin triphosphate from GTP
Step 1 of 1: GTP cyclohydrolase I (EC 3.5.4.16). Genes: AX13_13055 (A0A014NNL7)
  GTP + H2O = 7,8-dihydroneopterin 3'-triphosphate + formate + H(+) [RHEA:17473]
